MapMan bin: Protein homeostasis > protein quality control > ER Quality Control (ERQC) machinery > BiP chaperone system > nucleotide exchange factor (Grp170)
Species: Sequoiadendron giganteum
Database: MapMan bin assignment (PLAZA 5.0)
Identifier: 19.1.1.2.5
Parent bin: Protein homeostasis > protein quality control > ER Quality Control (ERQC) machinery > BiP chaperone system

Genes assigned to this bin (1):
- SEGI_12005
